EMBL GEMs Henriciella litoralis DSM 22014: Transport, Outer Membrane Porin
Organism: Henriciella litoralis DSM 22014
56 reactions and 1 gene.
The model file names no subsystems; reactions are grouped by the subsystem or pathway that their identifiers have in BiGG, VMH, KEGG or MetaCyc, so a group may be only a fragment of its pathway.

1. LalaDgluMdapDala (pentapeptide) transport via diffusion (extracellular to periplasm)
   L-alanine-D-glutamate-meso-2,6-diaminoheptanedioate-D-alanine [extracellular space] ⇌ L-alanine-D-glutamate-meso-2,6-diaminoheptanedioate-D-alanine [periplasm]

2. Acetate transport via diffusion (extracellular to periplasm)
   Acetate [extracellular space] ⇌ Acetate [periplasm]
   Genes: WP_084422090.1

3. D-alanyl-D-alanine (DalaDala) transport via diffusion (extracellular to periplasm)
   D-Alanyl-D-alanine [extracellular space] ⇌ D-Alanyl-D-alanine [periplasm]

4. L-alanine transport via diffusion (extracellular to periplasm)
   L-Alanine [extracellular space] ⇌ L-Alanine [periplasm]

5. GlcNAc-anhMurNAc transport via diffusion (extracellular to periplasm)
   N-Acetyl-D-glucosamine(anhydrous)N-Acetylmuramic acid [extracellular space] ⇌ N-Acetyl-D-glucosamine(anhydrous)N-Acetylmuramic acid [periplasm]

6. Arsenite transport via diffusion (extracellular to periplasm)
   Arsenite [extracellular space] ⇌ Arsenite [periplasm]

7. L-aspartate transport via diffusion (extracellular to periplasm)
   L-Aspartate [extracellular space] ⇌ L-Aspartate [periplasm]

8. Butyrate transport via diffusion (extracellular to periplasm)
   Butyrate (n-C4:0) [extracellular space] ⇌ Butyrate (n-C4:0) [periplasm]
   Genes: WP_084422090.1

9. Calcium (Ca+2) transport via diffusion (extracellular to periplasm), EC 3.6.3.8
   Calcium [extracellular space] ⇌ Calcium [periplasm]
   Genes: WP_084422090.1

10. Cadmium (Cd+2) transport via diffusion (extracellular to periplasm)
   Cadmium [extracellular space] ⇌ Cadmium [periplasm]
   Genes: WP_084422090.1

11. Choline transport via diffusion (extracellular to periplasm)
   Choline [extracellular space] ⇌ Choline [periplasm]

12. Chloride (Cl-1) transport via diffusion (extracellular to periplasm)
   Chloride [extracellular space] ⇌ Chloride [periplasm]
   Genes: WP_084422090.1

13. CO2 transport via diffusion (extracellular to periplasm)
   CO2 [extracellular space] ⇌ CO2 [periplasm]
   Genes: WP_084422090.1

14. Cobalt (Co+2) transport via diffusion (extracellular to periplasm)
   Co2+ [extracellular space] ⇌ Co2+ [periplasm]
   Genes: WP_084422090.1

15. Copper (Cu+2) transport via diffusion (extracellular to periplasm)
   Cu2+ [extracellular space] ⇌ Cu2+ [periplasm]
   Genes: WP_084422090.1

16. Copper (Cu+1) transport via diffusion (extracellular to periplasm)
   Cu+ [extracellular space] ⇌ Cu+ [periplasm]
   Genes: WP_084422090.1

17. L-cysteine transport via diffusion (extracellular to periplasm)
   L-Cysteine [extracellular space] ⇌ L-Cysteine [periplasm]

18. Decanoate transport via diffusion (extracellular to periplasm)
   Decanoate (n-C10:0) [extracellular space] ⇌ Decanoate (n-C10:0) [periplasm]

19. Ethanol transport via diffusion (extracellular to periplasm)
   Ethanol [extracellular space] ⇌ Ethanol [periplasm]
   Genes: WP_084422090.1

20. Iron (II) transport via diffusion (extracellular to periplasm)
   Fe2+ [extracellular space] ⇌ Fe2+ [periplasm]
   Genes: WP_084422090.1

21. Iron (III) transport via diffusion (extracellular to periplasm)
   Fe3+ [extracellular space] ⇌ Fe3+ [periplasm]
   Genes: WP_084422090.1

22. Formate transport via diffusion (extracellular to periplasm)
   Formate [extracellular space] ⇌ Formate [periplasm]
   Genes: WP_084422090.1

23. D-galacturonate transport via diffusion (extracellular to periplasm)
   D-Galacturonate [extracellular space] ⇌ D-Galacturonate [periplasm]
   Genes: WP_084422090.1

24. Glucose transport via diffusion (extracellular to periplasm)
   D-Glucose [extracellular space] ⇌ D-Glucose [periplasm]

25. D-glucuronat transport via diffusion (extracellular to periplasm)
   D-Glucuronate [extracellular space] ⇌ D-Glucuronate [periplasm]
   Genes: WP_084422090.1

26. Glycerol transport via diffusion (extracellular to periplasm)
   Glycerol [extracellular space] ⇌ Glycerol [periplasm]
   Genes: WP_084422090.1

27. Glycine transport via diffusion (extracellular to periplasm)
   Glycine [extracellular space] ⇌ Glycine [periplasm]

28. H2O transport via diffusion (extracellular to periplasm)
   H2O [extracellular space] ⇌ H2O [periplasm]
   Genes: WP_084422090.1 (can also be spontaneous)

29. Hydrogen transport via diffusion (extracellular to periplasm)
   H2 [extracellular space] ⇌ H2 [periplasm]
   Genes: WP_084422090.1

30. Proton transport via diffusion (extracellular to periplasm)
   H+ [extracellular space] ⇌ H+ [periplasm]
   Genes: WP_084422090.1

31. Hexanoate transport via diffusion (extracellular to periplasm)
   Hexanoate (n-C6:0) [extracellular space] ⇌ Hexanoate (n-C6:0) [periplasm]

32. Hypoxanthine transport via diffusion (extracellular to periplasm)
   Hypoxanthine [extracellular space] ⇌ Hypoxanthine [periplasm]
   Genes: WP_084422090.1

33. L-isoleucine transport via diffusion (extracellular to periplasm)
   L-Isoleucine [extracellular space] ⇌ L-Isoleucine [periplasm]
   Genes: WP_084422090.1

34. Indole transport via diffusion (extracellular to periplasm)
   Indole [extracellular space] ⇌ Indole [periplasm]

35. Potassium transport via diffusion (extracellular to periplasm)
   Potassium [extracellular space] ⇌ Potassium [periplasm]
   Genes: WP_084422090.1

36. L-alanyl-D-glutamate transport via diffusion (extracellular to periplasm)
   L-alanine-D-glutamate [extracellular space] ⇌ L-alanine-D-glutamate [periplasm]

37. L-alanyl-L-glutamate transport via diffusion (extracellular to periplasm)
   L-alanine-L-glutamate [extracellular space] ⇌ L-alanine-L-glutamate [periplasm]

38. L-leucine transport via diffusion (extracellular to periplasm)
   L-Leucine [extracellular space] ⇌ L-Leucine [periplasm]
   Genes: WP_084422090.1

39. Methanol transport via diffusion (extracellular to periplasm)
   Methanol [extracellular space] ⇌ Methanol [periplasm]
   Genes: WP_084422090.1

40. Magnesium (Mg+2) transport via diffusion (extracellular to periplasm)
   Magnesium [extracellular space] ⇌ Magnesium [periplasm]
   Genes: WP_084422090.1

41. Manganese (Mn+2) transport via diffusion (extracellular to periplasm)
   Mn2+ [extracellular space] ⇌ Mn2+ [periplasm]
   Genes: WP_084422090.1

42. Sodium transport via diffusion (extracellular to periplasm)
   Sodium [extracellular space] ⇌ Sodium [periplasm]
   Genes: WP_084422090.1

43. Ammonia transport via diffusion (extracellular to periplasm)
   Ammonium [extracellular space] ⇌ Ammonium [periplasm]
   Genes: WP_084422090.1 (can also be spontaneous)

44. Nickel transport via diffusion (extracellular to periplasm)
   Nickel [extracellular space] ⇌ Nickel [periplasm]
   Genes: WP_084422090.1

45. Nitrite transport via diffusion (extracellular to periplasm)
   Nitrite [extracellular space] ⇌ Nitrite [periplasm]
   Genes: WP_084422090.1

46. Nitrate transport via diffusion (extracellular to periplasm)
   Nitrate [extracellular space] ⇌ Nitrate [periplasm]
   Genes: WP_084422090.1

47. Octanoate transport via diffusion (extracellular to periplasm)
   Octanoate (n-C8:0) [extracellular space] ⇌ Octanoate (n-C8:0) [periplasm]

48. Phosphate transport via diffusion (extracellular to periplasm)
   Phosphate [extracellular space] ⇌ Phosphate [periplasm]
   Genes: WP_084422090.1

49. Propionate transport via diffusion
   Propionate (n-C3:0) [extracellular space] ⇌ Propionate (n-C3:0) [periplasm]
   Genes: WP_084422090.1

50. L-Prolinylglycine transport via diffusion (extracellular to periplasm)
   L-Prolinylglycine [extracellular space] ⇌ L-Prolinylglycine [periplasm]

51. Pyruvate transport via diffusion (extracellular to periplasm)
   Pyruvate [extracellular space] ⇌ Pyruvate [periplasm]
   Genes: WP_084422090.1

52. Sulfate transport via diffusion (extracellular to periplasm)
   Sulfate [extracellular space] ⇌ Sulfate [periplasm]
   Genes: WP_084422090.1

53. D-tartrate transport via diffusion (extracellular to periplasm)
   D-tartrate [extracellular space] ⇌ D-tartrate [periplasm]

54. Taurine transport via diffusion (extracellular to periplasm)
   Taurine [extracellular space] ⇌ Taurine [periplasm]
   Genes: WP_084422090.1

55. L-valine transport via diffusion (extracellular to periplasm)
   L-Valine [extracellular space] ⇌ L-Valine [periplasm]
   Genes: WP_084422090.1

56. Zinc (Zn+2) transport via diffusion (extracellular to periplasm)
   Zinc [extracellular space] ⇌ Zinc [periplasm]
   Genes: WP_084422090.1